Organism: Trichinella spiralis. Proteins placed by automatic annotation (unreviewed entries).

Member: glutamate synthase (NADH) (EC 1.4.1.14). Genes: T01_8714 (A0A0V1C1N1)
  2 L-glutamate + NAD(+) = L-glutamine + 2-oxoglutarate + NADH + H(+) [RHEA:13753]

Pathway: nitrogen metabolism (energy metabolism) in Trichinella spiralis.
